NAD(+) biosynthesis in Mesitornis unicolor

Class: Cofactor biosynthesis. Proteins placed by automatic annotation (unreviewed entries).

Sub-pathway: nicotinamide D-ribonucleotide from 5-phospho-alpha-D-ribose 1-diphosphate and nicotinamide
Step 1 of 1: nicotinamide phosphoribosyltransferase (EC 2.4.2.12). Genes: N332_04570 (A0A091RI46)
  beta-nicotinamide D-ribonucleotide + diphosphate = 5-phospho-alpha-D-ribose 1-diphosphate + nicotinamide + H(+) [RHEA:16149]

Sub-pathway: nicotinate D-ribonucleotide from nicotinate
Step 1 of 1: nicotinate phosphoribosyltransferase (EC 6.3.4.21). Genes: N332_04649 (A0A091S9S1)
  5-phospho-alpha-D-ribose 1-diphosphate + nicotinate + ATP + H2O = nicotinate beta-D-ribonucleotide + ADP + phosphate + diphosphate [RHEA:36163]

Sub-pathway: deamido-NAD(+) from nicotinate D-ribonucleotide
Step 1 of 1: nicotinate-nucleotide adenylyltransferase (EC 2.7.7.18); nicotinamide-nucleotide adenylyltransferase (EC 2.7.7.1). Genes: N332_08474 (A0A091RDH6)
  nicotinate beta-D-ribonucleotide + ATP + H(+) = deamido-NAD(+) + diphosphate [RHEA:22860]
  beta-nicotinamide D-ribonucleotide + ATP + H(+) = diphosphate + NAD(+) [RHEA:21360]
